Pathway: Biosynthesis of unsaturated fatty acids - Pseudomonas luteola
KEGG pathway plul01040
Organism: Pseudomonas luteola (Prokaryotes > Bacteria > other Gammaproteobacteria > Pseudomonas)
The steps and any description are KEGG's general ones. This genome's genes are matched to them by orthology.
Class: Metabolism > Lipid metabolism

## Reactions
  Palmitoyl-CoA => Hexadecanoic acid. Palmitoyl-CoA + H2O <=> CoA + Hexadecanoic acid (R01274, EC 3.1.2.2, 3.1.2.20, 3.1.2.-). Catalysed by acyl-CoA thioesterase I: FOB45_18145; acyl-CoA thioesterase II: tesB (FOB45_19605), FOB45_02155; acyl-CoA thioesterase: FOB45_25650.
  Stearoyl-CoA => Oleoyl-CoA. Stearoyl-CoA + 2 Ferrocytochrome b5 + Oxygen + 2 H+ <=> Oleoyl-CoA + 2 Ferricytochrome b5 + 2 H2O (R02222, EC 1.14.19.1). Catalysed by stearoyl-CoA desaturase (Delta-9 desaturase): FOB45_08625.
  Palmitoyl-CoA => Palmitoleoyl-CoA. Palmitoyl-CoA + 2 Ferrocytochrome b5 + Oxygen + 2 H+ <=> Palmitoleoyl-CoA + 2 Ferricytochrome b5 + 2 H2O (R12173, EC 1.14.19.1). Catalysed by stearoyl-CoA desaturase (Delta-9 desaturase): FOB45_08625.
